Pathway: Integrin signaling - Pan troglodytes (chimpanzee)
KEGG pathway ptr04518
Organism: Pan troglodytes (chimpanzee) (Eukaryotes > Animals > Mammals > Primates)
The steps and any description are KEGG's general ones. This genome's genes are matched to them by orthology.

[Interactions and regulation (reference wiring, genes placed by orthology)]
  LAMC3 group (LAMC3, LAMB4, LAMA1, LAMA2, LAMA3, LAMA5, LAMA4, LAMB1, LAMB2, LAMB3, LAMC1, LAMC2) activates the complex of ITGB1 + ITGA3.
  VCAM1 activates the complex of ITGA9 + ITGB1.
  FN1 activates the complex of ITGB1 + ITGA5.
  FN1 activates the complex of ITGAV + ITGB1.
  COL1A1 group (COL1A1, COL1A2, COL2A1, COL4A1, COL4A2, COL4A4, COL4A3, COL4A6, COL4A5, COL6A1, COL6A3, COL6A5, COL6A2, COL6A6, COL9A2, COL9A1, COL9A3, 749971 [COL6A]) activates the complex of ITGB1 + ITGA1.
  LAMC3 group activates the complex of ITGB1 + ITGA1.
  COL1A1 group activates the complex of ITGA2 + ITGB1.
  LAMC3 group activates the complex of ITGA2 + ITGB1.
  CHAD activates the complex of ITGA2 + ITGB1.
  RELN activates the complex of ITGB1 + ITGA3.
  THBS4 group (THBS4, THBS3, THBS2, COMP, THBS1) activates the complex of ITGB1 + ITGA3.
  LAMC3 group activates the complex of ITGB1 + ITGA6.
  SPP1 activates the complex of ITGA9 + ITGB1.
  TNN group (TNN, TNR, TNC, 462578 [TN]) activates the complex of ITGA9 + ITGB1.
  VCAM1 activates the complex of ITGB1 + ITGA4.
  ICAM4 activates the complex of ITGB1 + ITGA4.
  MADCAM1 activates the complex of ITGB1 + ITGA4.
  CDH1 activates the complex of ITGAE + ITGB7.
  ICAM1 group (ICAM1, ICAM2, ICAM3, ICAM4) activates the complex of ITGAL + ITGB2.
  C3 activates the complex of ITGAM + ITGB2.
  ICAM1/ICAM4 activates the complex of ITGAM + ITGB2.
  FGA/FGB/FGG activates the complex of ITGAM + ITGB2.
  FN1 activates the complex of ITGA8 + ITGB1.
  VTN activates the complex of ITGA8 + ITGB1.
  TNN group activates the complex of ITGA8 + ITGB1.
  FBN1 activates the complex of ITGB1 + ITGA5.
  DSPP activates the complex of ITGB1 + ITGA5.
  SPP1 activates the complex of ITGB1 + ITGA5.
  THBS4 group activates the complex of ITGB1 + ITGA5.
  SPP1 activates the complex of ITGAV + ITGB1.
  VTN activates the complex of ITGAV + ITGB1.
  VTN activates the complex of ITGAV + ITGB3.
  FN1 activates the complex of ITGAV + ITGB3.
  VWF activates the complex of ITGAV + ITGB3.
  SPP1 activates the complex of ITGAV + ITGB3.
  COL1A1 group activates the complex of ITGA10 + ITGB1.
  COL1A1 group activates the complex of ITGA11 + ITGB1.
  LAMC3 group activates the complex of ITGB1 + ITGA7.
  LAMC3 group activates the complex of ITGA6 + ITGB4.
  FN1 activates the complex of ITGA4 + ITGB7.
  FN1 activates the complex of ITGB1 + ITGA4.
  SPP1 activates the complex of ITGB1 + ITGA4.
  THBS4 group activates the complex of ITGB1 + ITGA4.
  MADCAM1 activates the complex of ITGA4 + ITGB7.
  VCAM1 activates the complex of ITGA4 + ITGB7.
  C3 activates the complex of ITGAX + ITGB2.
  ICAM1/ICAM4 activates the complex of ITGAX + ITGB2.
  FGA/FGB/FGG activates the complex of ITGAX + ITGB2.
  ICAM3 activates the complex of ITGAD + ITGB2.
  VCAM1 activates the complex of ITGAD + ITGB2.
  FGA/FGB/FGG activates the complex of ITGAD + ITGB2.
  The complex of NPNT + FREM1/FREM2 + FRAS1 activates the complex of ITGA8 + ITGB1.
  FN1 activates the complex of ITGA2B + ITGB3.
  VWF activates the complex of ITGA2B + ITGB3.
  THBS4 group activates the complex of ITGA2B + ITGB3.
  FGA/FGB/FGG activates the complex of ITGA2B + ITGB3.
  THBS4 group activates the complex of ITGAV + ITGB3.
  VTN activates the complex of ITGAV + ITGB5.
  IBSP activates the complex of ITGAV + ITGB5.
  SPP1 activates the complex of ITGAV + ITGB5.
  DMP1 activates the complex of ITGAV + ITGB3.
  FGA/FGB/FGG activates the complex of ITGAV + ITGB3.
  TGFB1 activates the complex of ITGAV + ITGB5.
  SPP1 activates the complex of ITGA4 + ITGB7.
  FN1 activates the complex of ITGAD + ITGB2.
  VTN activates the complex of ITGA2B + ITGB3.
  FN1 activates the complex of ITGB6 + ITGAV.
  TNN group activates the complex of ITGB6 + ITGAV.
  FN1 activates the complex of ITGB8 + ITGAV.
  DSPP activates the complex of ITGB6 + ITGAV.
  TGFB1 activates the complex of ITGB6 + ITGAV.
  TGFB1 activates the complex of ITGB8 + ITGAV.
  CHAD group (LAMC3, CHAD, COL1A1, COL1A2, COL2A1, COL4A1, COL4A2, COL4A4, COL4A3, COL4A6, COL4A5, COL6A1, COL6A3, COL6A5, COL6A2, COL6A6, COL9A2, COL9A1, COL9A3, THBS4, THBS3, THBS2, COMP, FREM1, FREM2, DMP1, DSPP, FBN1, FGA, FGB, FGG, LAMB4, FN1, NPNT, LAMA1, LAMA2, TNN, TNR, TNC, IBSP, ICAM1, ICAM2, ICAM3, ICAM4, LAMA3, LAMA5, LAMA4, LAMB1, LAMB2, LAMB3, LAMC1, LAMC2, RELN, SPP1, TGFB1, THBS1, C3, VCAM1, VTN, VWF, FRAS1, MADCAM1, CDH1, 749971 [COL6A], 462578 [TN]) activates the complex of ITGB1 group (ITGB1, ITGB2, ITGB3, ITGB4, ITGB5, ITGB6, ITGB7, ITGB8) + ITGA11 group (ITGA11, ITGA6, ITGA1, ITGA2, ITGA2B, ITGA3, ITGA4, ITGA5, ITGA7, ITGA9, ITGAD, ITGAE, ITGAL, ITGAM, ITGAV, ITGAX, ITGA10, ITGA8).
  The complex of ITGB1 group + ITGA11 group activates FLNB/FLNC/FLNA, TLN2/TLN1, VCL, PXN, ACTN1/ACTN4, FERMT2/FERMT1/FERMT3, the complex of PARVB/PARVG/PARVA + LIMS2/459477 [LIMS1_2]/737606 [LIMS1_2] + ILK, PTK2 and SRC.
  PXN activates ACTB group (ACTB, actin, ACTG1, 469722 [ACTB_G1]).
  VCL activates ACTB group.
  TLN2/TLN1 activates ACTB group.
  FLNB/FLNC/FLNA activates ACTB group.
  The complex of PARVB/PARVG/PARVA + LIMS2/459477 [LIMS1_2]/737606 [LIMS1_2] + ILK activates ACTB group and ARHGEF6.
  ARHGEF6 activates RAC1 group (RAC1, RAC2, RAC3, 465884 [RAC1]) and CDC42/745248 [CDC42].
  CDC42/745248 [CDC42] indirectly activates ACTB group.
  RAC1 group indirectly activates ACTB group.
  ACTN1/ACTN4 activates ACTB group.
  SRC activates PIK3R2 group (PIK3R2, PIK3R3, PIK3R1, PIK3CD, PIK3CA, PIK3CB).
  PIK3R2 group indirectly activates AKT3/AKT2/AKT1.
  AKT3/AKT2/AKT1 activates MTOR by phosphorylation.
  PTK2 activates PIK3R2 group.
  ILK inhibits GSK3B by phosphorylation.
  ILK activates AKT3/AKT2/AKT1 by phosphorylation.
  GSK3B inhibits CTNNB1 by phosphorylation.
  CTNNB1 indirectly activates CCND1/CCND2/CCND3.
  EGF group (EGF, VEGFD, VEGFC, HGF, IGF1, PDGFB, PDGFA, PGF, PDGFD, PDGFC, VEGFA, VEGFB) activates EGFR group (EGFR, ERBB2, FLT1, FLT4, IGF1R, KDR, MET, PDGFRA, PDGFRB).
  EGFR group binds NCK2.
  NCK2 binds LIMS2/459477 [LIMS1_2]/737606 [LIMS1_2].

[Genes]
  PIK3CD (457922): phosphatidylinositol 4,5-bisphosphate 3-kinase catalytic subunit delta isoform isoform X1 [K00922; EC 2.7.1.153]
  PIK3CA (460858): phosphatidylinositol 4,5-bisphosphate 3-kinase catalytic subunit alpha isoform [K00922; EC 2.7.1.153]
  PIK3CB (471079): phosphatidylinositol 4,5-bisphosphate 3-kinase catalytic subunit beta isoform isoform X1 [K00922; EC 2.7.1.153]
  CTNNB1 (450183): catenin beta-1 isoform X1 [K02105]
  PIK3R2 (455855): phosphatidylinositol 3-kinase regulatory subunit beta [K02649]
  PIK3R3 (456565): phosphatidylinositol 3-kinase regulatory subunit gamma isoform X2 [K02649]
  PIK3R1 (461836): phosphatidylinositol 3-kinase regulatory subunit alpha isoform X2 [K02649]
  GSK3B (100616510): glycogen synthase kinase-3 beta isoform X1 [K03083; EC 2.7.11.26]
  VWF (451773): von Willebrand factor [K03900]
  FGA (461559): fibrinogen alpha chain [K03903]
  FGB (461558): fibrinogen beta chain [K03904]
  FGG (461560): fibrinogen gamma chain isoform X2 [K03905]
  C3 (455644): complement C3 [K03990]
  EGF (461435): pro-epidermal growth factor isoform X3 [K04357]
  PDGFB (458844): platelet-derived growth factor subunit B isoform X1 [K04359, K17386]
  PDGFA (740202): platelet-derived growth factor subunit A isoform X2 [K04359]
  EGFR (463415): epidermal growth factor receptor isoform X2 [K04361; EC 2.7.10.1]
  PDGFRA (461318): platelet-derived growth factor receptor alpha isoform X1 [K04363; EC 2.7.10.1]
  465884: ras-related C3 botulinum toxin substrate 1-like [K04392]
  RAC1 (741907): ras-related C3 botulinum toxin substrate 1 [K04392]
  CDC42 (456609): cell division control protein 42 homolog [K04393]
  745248: cell division control protein 42 homolog; K04393 cell division control protein 42 [K04393]
  FLNB (460476): filamin-B isoform X2 [K04437, K27392]
  FLNC (463711): filamin-C isoform X2 [K04437]
  FLNA (465940): filamin-A isoform X1 [K04437]
  AKT3 (100609583): RAC-gamma serine/threonine-protein kinase [K04456; EC 2.7.11.1]
  AKT2 (456035): RAC-beta serine/threonine-protein kinase isoform X4 [K04456; EC 2.7.11.1]
  AKT1 (740898): RAC-alpha serine/threonine-protein kinase isoform X1 [K04456; EC 2.7.11.1]
  CCND1 (747442): G1/S-specific cyclin-D1 [K04503]
  THBS4 (450172): thrombospondin-4 [K04659]
  THBS3 (457359): thrombospondin-3 isoform X11 [K04659]
  THBS2 (463138): thrombospondin-2 [K04659]
  COMP (469068): cartilage oligomeric matrix protein precursor [K04659]
  ERBB2 (454636): receptor tyrosine-protein kinase erbB-2 isoform X1 [K05083; EC 2.7.10.1]
  IGF1R (453676): insulin-like growth factor 1 receptor isoform X1 [K05087; EC 2.7.10.1]
  PDGFRB (462188): platelet-derived growth factor receptor beta isoform X1 [K05089; EC 2.7.10.1]
  FLT1 (452512): vascular endothelial growth factor receptor 1 isoform X9 [K05096; EC 2.7.10.1]
  FLT4 (462339): vascular endothelial growth factor receptor 3 isoform X2 [K05097; EC 2.7.10.1]
  KDR (461315): vascular endothelial growth factor receptor 2 [K05098; EC 2.7.10.1]
  MET (463671): hepatocyte growth factor receptor precursor [K05099; EC 2.7.10.1]
  VEGFA (736875): vascular endothelial growth factor A isoform X1 [K05448]
  VEGFD (465508): vascular endothelial growth factor D [K05449]
  VEGFC (471358): vascular endothelial growth factor C [K05449]
  PDGFD (466765): platelet-derived growth factor D isoform X2 [K05450]
  PDGFC (736477): platelet-derived growth factor C [K05450]
  IGF1 (741055): insulin-like growth factor I isoform X6 [K05459]
  HGF (463503): hepatocyte growth factor isoform X3 [K05460]
  LAMC1 (457570): laminin subunit gamma-1 [K05635]
  LAMB1 (463656): laminin subunit beta-1 [K05636]
  LAMA1 (455302): laminin subunit alpha-1 isoform X2 [K05637]
  LAMA2 (472122): laminin subunit alpha-2 isoform X5 [K05637]
  CDH1 (468009): cadherin-1 isoform X1 [K05689]
  ACTB (450133): actin, cytoplasmic 1 [K05692]
  469722: LOW QUALITY PROTEIN: actin-like [K05692]
  actin (744996): K05692 actin beta/gamma 1 [K05692]
  ACTG1 (746570): actin, cytoplasmic 2 [K05692]
  ACTN1 (452993): alpha-actinin-1 isoform X2 [K05699]
  ACTN4 (456010): alpha-actinin-4 isoform X1 [K05699]
  VCL (450531): vinculin isoform X1 [K05700]
  SRC (458229): proto-oncogene tyrosine-protein kinase Src isoform X1 [K05704; EC 2.7.10.2]
  FN1 (459926): fibronectin isoform X18 [K05717]
  ITGAL (454045): integrin alpha-L [K05718]
  ITGB1 (450396): integrin beta-1 isoform X1 [K05719]
  PTK2 (464422): focal adhesion kinase 1 isoform X15 [K05725; EC 2.7.10.2]
  ARHGEF6 (473803): rho guanine nucleotide exchange factor 6 isoform X1 [K05729]
  PXN (452303): paxillin isoform X11 [K05760]
  COL1A1 (104001053): collagen alpha-1(I) chain isoform X1 [K06236]
  COL1A2 (455117): collagen alpha-2(I) chain [K06236]
  COL4A1 (452659): collagen alpha-1(IV) chain [K06237]
  COL4A2 (452661): collagen alpha-2(IV) chain isoform X2 [K06237]
  COL4A4 (459986): collagen alpha-4(IV) chain isoform X1 [K06237]
  COL4A3 (459988): collagen alpha-3(IV) chain isoform X3 [K06237]
  COL4A6 (465804): collagen alpha-6(IV) chain isoform X1 [K06237]
  COL4A5 (465805): collagen alpha-5(IV) chain isoform X1 [K06237]
  COL6A1 (450204): collagen alpha-1(VI) chain [K06238]
  COL6A3 (460045): collagen alpha-3(VI) chain isoform X3 [K06238]
  COL6A5 (470923): collagen alpha-5(VI) chain isoform X1 [K06238]
  COL6A2 (474056): collagen alpha-2(VI) chain isoform X1 [K06238]
  COL6A6 (742913): collagen alpha-6(VI) chain isoform X4 [K06238]
  749971: LOW QUALITY PROTEIN: collagen alpha-4(VI) chain-like [K06238]
  LAMA3 (455339): laminin subunit alpha-3 isoform X4 [K06240]
  LAMA5 (458387): laminin subunit alpha-5 isoform X1 [K06240]
  LAMA4 (462946): laminin subunit alpha-4 isoform X1 [K06241]
  LAMB2 (460365): laminin subunit beta-2 [K06243]
  LAMB3 (469668): laminin subunit beta-3 [K06244]
  LAMB4 (107966134): laminin subunit beta-4 [K06245]
  LAMB4 (463657): laminin subunit beta-4 [K06245]
  LAMC2 (457571): laminin subunit gamma-2 isoform X1 [K06246]
  LAMC3 (464805): laminin subunit gamma-3 isoform X1 [K06247]
  CHAD (747194): chondroadherin [K06248]
  RELN (463635): reelin isoform X2 [K06249; EC 3.4.21.-]
  SPP1 (461366): osteopontin isoform X1 [K06250]
  VTN (738261): vitronectin [K06251]
  462578: tenascin-X isoform X1 [K06252]
  TNN (469593): tenascin-N [K06252]
  TNR (469594): tenascin-R isoform X2 [K06252]
  TNC (742736): tenascin isoform X6 [K06252]
  IBSP (471249): bone sialoprotein 2 [K06253]
  TLN2 (453494): talin-2 isoform X1 [K06271]
  TLN1 (465082): talin-1 isoform X1 [K06271]
  ILK (748941): integrin-linked protein kinase isoform X1 [K06272; EC 2.7.11.1]
  PARVB (458898): beta-parvin isoform X6 [K06275]
  PARVG (458899): gamma-parvin isoform X1 [K06275]
  PARVA (748437): alpha-parvin [K06275]
  ITGAM (454069): integrin alpha-M precursor [K06461]
  ITGAX (454070): integrin alpha-X isoform X1 [K06462]
  ITGB2 (458607): integrin beta-2 precursor [K06464]
  ITGA2B (454730): integrin alpha-IIb isoform X1 [K06476]
  ITGA1 (461880): integrin alpha-1 [K06480]
  ITGA2 (471550): integrin alpha-2 isoform X3 [K06481]
  ITGA3 (455111): integrin alpha-3 isoform X1 [K06482]
  ITGA4 (470596): integrin alpha-4 isoform X1 [K06483]
  ITGA5 (451958): integrin alpha-5 isoform X1 [K06484]
  ITGA6 (459742): integrin alpha-6 isoform X6 [K06485]
  ICAM3 (494138): intercellular adhesion molecule 3 precursor [K06486]
  ITGAV (459807): integrin alpha-V isoform X2 [K06487]
  ICAM1 (450196): intercellular adhesion molecule 1 precursor [K06490]
  ITGB3 (468295): integrin beta-3 isoform X2 [K06493]
  ICAM2 (494137): intercellular adhesion molecule 2 isoform X1 [K06523]
  ITGAE (454435): integrin alpha-E [K06524]
  ITGB4 (454887): integrin beta-4 isoform X1 [K06525]
  VCAM1 (457059): vascular cell adhesion protein 1 isoform X1 [K06527]
  ICAM4 (455698): intercellular adhesion molecule 4 precursor [K06581]
  ITGA7 (451967): integrin alpha-7 isoform X4 [K06583]
  ITGA8 (450323): integrin alpha-8 isoform X2 [K06584]
  ITGA9 (470789): integrin alpha-9 [K06585]
  ITGA10 (457982): integrin alpha-10 isoform X2 [K06586]
  ITGA11 (453537): integrin alpha-11 [K06587]
  ITGB5 (460646): integrin beta-5 [K06588]
  ITGB6 (459683): integrin beta-6 isoform X1 [K06589]
  ITGB7 (451934): integrin beta-7 isoform X1 [K06590]
  ITGB8 (463282): integrin beta-8 isoform X1 [K06591]
  ITGAD (468103): integrin alpha-D [K06594]
  MADCAM1 (104003219): mucosal vascular addressin cell adhesion molecule 1 [K06779]
  NPNT (461420): nephronectin isoform X1 [K06824]
  FBN1 (453411): fibrillin-1 [K06825]
  MTOR (457945): serine/threonine-protein kinase mTOR isoform X1 [K07203; EC 2.7.11.1]
  RAC2 (742575): ras-related C3 botulinum toxin substrate 2 [K07860]
  RAC3 (747131): ras-related C3 botulinum toxin substrate 3 isoform X1 [K07861]
  COL9A2 (456791): collagen alpha-2(IX) chain isoform X1 [K08131]
  COL9A1 (462810): collagen alpha-1(IX) chain isoform X1 [K08131]
  COL9A3 (745218): collagen alpha-3(IX) chain isoform X2 [K08131]
  CCND2 (747123): G1/S-specific cyclin-D2 [K10151]
  CCND3 (462689): G1/S-specific cyclin-D3 isoform X1 [K10152]
  TGFB1 (456060): transforming growth factor beta-1 isoform X2 [K13375]
  THBS1 (453319): thrombospondin-1 [K16857]
  VEGFB (741897): vascular endothelial growth factor B isoform X2 [K16858]
  PGF (741830): placenta growth factor isoform X3 [K16859]
  FERMT1 (458088): fermitin family homolog 1 [K17082]
  FERMT2 (452910): kindlin 2 [K17083]
  FERMT3 (451287): fermitin family homolog 3 isoform X2 [K17084]
  COL2A1 (451860): collagen alpha-1(II) chain isoform X3 [K19719]
  NCK2 (459472): cytoplasmic protein NCK2 isoform X1 [K19862]
  DMP1 (741526): dentin matrix acidic phosphoprotein 1 isoform X1 [K23328]
  459477: LIM and senescent cell antigen-like-containing domain protein 1/2 [K23354]
  LIMS2 (459597): LIM and senescent cell antigen-like-containing domain protein 1/2 [K23354]
  737606: LIM and senescent cell antigen-like-containing domain protein 1/2 [K23354]
  FRAS1 (461226): extracellular matrix organizing protein FRAS1 isoform X2 [K23379]
  FREM1 (464998): FRAS1-related extracellular matrix protein 1 isoform X1 [K23380]
  FREM2 (467266): FRAS1-related extracellular matrix protein 2 [K23380]
  DSPP (101056811): dentin sialophosphoprotein [K23573]
